Path2Models BMID000000140317: Insect hormone biosynthesis
Organism: Equus caballus
1 reaction and 1 gene.
The model assigns no subsystems; reactions are grouped by the KEGG pathway of their KEGG reaction, so a group may be only a fragment of its pathway. Arrows are two-way because the pipeline did not curate directions.

reaction | equation | compartment | EC | gene rule | PMID
MNXR1552_i: Cholesterol:NADP+ delta7-oxidoreductase | H(+) + NADPH + cholesta-5,7-dien-3beta-ol ⇌ cholesterol + NADP(+) | intracellular | 1.3.1.21 | DHCR7 | -